Nucleotide metabolism > pyrimidines > catabolism > pseudouridine catabolic pathway > pseudouridine kinase (PUKI)
Gossypium hirsutum, MapMan bin assignment (PLAZA 5.0)

Identifier: 6.2.4.7.1
Parent bin: Nucleotide metabolism > pyrimidines > catabolism > pseudouridine catabolic pathway

Genes assigned to this bin (3):
- Gohir.D04G144225
- Gohir.D04G144200
- Gohir.A04G104400
